A KEGG organism pathway
Organism: Pristimantibacillus lignocellulolyticus (Prokaryotes > Bacteria > Bacilli > Pristimantibacillus)
The steps and any description are KEGG's general ones. This genome's genes are matched to them by orthology.

[Reaction sequence 1 (genes listed for only part of it)]
Step 1: Pyruvate => (R)-2-Methylmalate. Reaction R07399. No gene is listed for this step.
Step 2: (R)-2-Methylmalate <=> 2-Methylmaleate. (R)-2-Methylmalate <=> 2-Methylmaleate + H2O (R03896, EC 4.2.1.35). Catalysed by 3-isopropylmalate/(R)-2-methylmalate dehydratase large subunit: leuC (NAG76_19740); 3-isopropylmalate/(R)-2-methylmalate dehydratase small subunit: leuD (NAG76_19735).
Step 3: 2-Methylmaleate <=> D-erythro-3-Methylmalate. 2-Methylmaleate + H2O <=> D-erythro-3-Methylmalate (R03898, EC 4.2.1.35). Catalysed by 3-isopropylmalate/(R)-2-methylmalate dehydratase large subunit: leuC; 3-isopropylmalate/(R)-2-methylmalate dehydratase small subunit: leuD.
Step 4: D-erythro-3-Methylmalate <=> 2-Oxobutanoate. 2-Oxobutanoate + CO2 + NADH + H+ <=> D-erythro-3-Methylmalate + NAD+ (R00994, EC 1.1.1.85). Catalysed by 3-isopropylmalate dehydrogenase: leuB (NAG76_13070).

[Further reactions]
  Pyruvate => (S)-2-Acetolactate. (S)-2-Acetolactate + CO2 <=> 2 Pyruvate (R00226, EC 2.2.1.6). Catalysed by acetolactate synthase I/II/III large subunit: NAG76_04180, ilvB (NAG76_13055); acetolactate synthase I/III small subunit: ilvN (NAG76_13060).
  Itaconate <=> Itaconyl-CoA. ATP + Itaconate + CoA <=> ADP + Orthophosphate + Itaconyl-CoA (R02404, EC 6.2.1.5). Catalysed by succinyl-CoA synthetase alpha subunit: sucD (NAG76_16370); succinyl-CoA synthetase beta subunit: sucC (NAG76_16365).

Name of this pathway: C5-Branched dibasic acid metabolism - Pristimantibacillus lignocellulolyticus
KEGG pathway plig00660
Class: Metabolism > Carbohydrate metabolism
